Glycine biosynthesis in Simiduia aestuariiviva

Class: Amino-acid biosynthesis. Proteins placed by automatic annotation (unreviewed entries).

Sub-pathway: glycine from L-serine
Step 1 of 1: glycine hydroxymethyltransferase (EC 2.1.2.1). Genes: glyA (FHS30_002840, A0A839UW91)
  (6R)-5,10-methylene-5,6,7,8-tetrahydrofolate + glycine + H2O = (6S)-5,6,7,8-tetrahydrofolate + L-serine [RHEA:15481]
